Fatty acid beta-oxidation in Ciceribacter lividus

Class: Lipid metabolism. Proteins placed by automatic annotation (unreviewed entries).

Member: 3-hydroxyacyl-CoA dehydrogenase (EC 1.1.1.35). Genes: DFR48_103160 (A0A6I7HQG5)
  a (3S)-3-hydroxyacyl-CoA + NAD(+) = a 3-oxoacyl-CoA + NADH + H(+) [RHEA:22432]
